Organism: Gossypium mustelinum. Proteins placed by automatic annotation (unreviewed entries).

Member: molybdopterin synthase (EC 2.8.1.12). Genes: E1A91_D08G013400v1 (A0A5D2TQ23), E1A91_A08G013500v1 (A0A5D2Y391)
  2 [molybdopterin-synthase sulfur-carrier protein]-C-terminal-Gly-aminoethanethioate + cyclic pyranopterin phosphate + H2O = molybdopterin + 2 [molybdopterin-synthase sulfur-carrier protein]-C-terminal Gly-Gly + 2 H(+) [RHEA:26333]
Member: molybdopterin molybdotransferase (EC 2.10.1.1); molybdopterin adenylyltransferase (EC 2.7.7.75). Genes: E1A91_D05G082400v1 (A0A5D2USB0), E1A91_A05G080500v1 (A0A5D2Z552)
  adenylyl-molybdopterin + molybdate = Mo-molybdopterin + AMP + H(+) [RHEA:35047]
  molybdopterin + ATP + H(+) = adenylyl-molybdopterin + diphosphate [RHEA:31331]
Member: molybdopterin-synthase adenylyltransferase (EC 2.7.7.80); molybdopterin synthase sulfurtransferase (EC 2.8.1.11). Genes: MOCS3 (E1A91_D05G430200v1, A0A5D2V7E5), MOCS3 (E1A91_A04G014300v1, A0A5D2ZJP0)
  [molybdopterin-synthase sulfur-carrier protein]-C-terminal Gly-Gly + ATP + H(+) = [molybdopterin-synthase sulfur-carrier protein]-C-terminal Gly-Gly-AMP + diphosphate [RHEA:43616]
  [molybdopterin-synthase sulfur-carrier protein]-C-terminal Gly-Gly-AMP + S-sulfanyl-L-cysteinyl-[cysteine desulfurase] + AH2 = [molybdopterin-synthase sulfur-carrier protein]-C-terminal-Gly-aminoethanethioate + L-cysteinyl-[cysteine desulfurase] + A + AMP + 2 H(+) [RHEA:48612]
Member: GTP 3',8-cyclase (EC 4.1.99.22). Genes: E1A91_D08G013200v1 (A0A5D2TQ91)
  GTP + AH2 + S-adenosyl-L-methionine = (8S)-3',8-cyclo-7,8-dihydroguanosine 5'-triphosphate + 5'-deoxyadenosine + L-methionine + A + H(+) [RHEA:49576]
Member: cyclic pyranopterin monophosphate synthase (EC 4.6.1.17). Genes: E1A91_D11G109900v1 (A0A5D2SRF8), E1A91_A11G107700v1 (A0A5D2X4E1)
  (8S)-3',8-cyclo-7,8-dihydroguanosine 5'-triphosphate = cyclic pyranopterin phosphate + diphosphate [RHEA:49580]
Member: cyclic pyranopterin monophosphate synthase (EC 4.6.1.17); GTP 3',8-cyclase (EC 4.1.99.22). Genes: E1A91_D08G013200v1 (A0A5D2TQP6), E1A91_A08G013300v1 (A0A5D2Y3A2)
  (8S)-3',8-cyclo-7,8-dihydroguanosine 5'-triphosphate = cyclic pyranopterin phosphate + diphosphate [RHEA:49580]
  GTP + AH2 + S-adenosyl-L-methionine = (8S)-3',8-cyclo-7,8-dihydroguanosine 5'-triphosphate + 5'-deoxyadenosine + L-methionine + A + H(+) [RHEA:49576]
Other members. Genes: E1A91_D06G206700v1 (A0A5D2ULG0), E1A91_A06G185800v1 (A0A5D2YZ10)

Pathway: molybdopterin biosynthesis (cofactor biosynthesis) in Gossypium mustelinum.
